Pathway: Pentose phosphate pathway - Mycoplasmopsis arginini
KEGG pathway marg00030
Organism: Mycoplasmopsis arginini (Prokaryotes > Bacteria > Mycoplasmatota > Mycoplasmopsis)
The steps and any description are KEGG's general ones. This genome's genes are matched to them by orthology.
Class: Metabolism > Carbohydrate metabolism

Pentose phosphate pathway (Pentose phosphate cycle) (module M00004, partly present)
(1) beta-D-Glucose 6-phosphate => D-Glucono-1,5-lactone 6-phosphate. Reaction R02736 or R10907. No gene is listed for this step.
(2) D-Glucono-1,5-lactone 6-phosphate => 6-Phospho-D-gluconate. Reaction R02035. No gene is listed for this step.
(3) 6-Phospho-D-gluconate => D-Ribulose 5-phosphate. Reaction R01528 or R10221. No gene is listed for this step.
(4) D-Ribulose 5-phosphate <=> D-Xylulose 5-phosphate (R01529, EC 5.1.3.1). Catalysed by ribulose-phosphate 3-epimerase: rpe (MARG145_0571).
(5) From the product of step 3: D-Ribulose 5-phosphate <=> D-Ribose 5-phosphate. D-Ribose 5-phosphate <=> D-Ribulose 5-phosphate (R01056, EC 5.3.1.6). Catalysed by ribose 5-phosphate isomerase B: rpiB (MARG145_0580).
(6) D-Ribose 5-phosphate + D-Xylulose 5-phosphate <=> Sedoheptulose 7-phosphate + D-Glyceraldehyde 3-phosphate. Sedoheptulose 7-phosphate + D-Glyceraldehyde 3-phosphate <=> D-Ribose 5-phosphate + D-Xylulose 5-phosphate (R01641, EC 2.2.1.1). Catalysed by transketolase: tktA (MARG145_0043).
(7) Sedoheptulose 7-phosphate + D-Glyceraldehyde 3-phosphate <=> D-Erythrose 4-phosphate + D-Fructose 6-phosphate. Reaction R08575. No gene is listed for this step.
(8) D-Erythrose 4-phosphate + D-Xylulose 5-phosphate <=> D-Fructose 6-phosphate + D-Glyceraldehyde 3-phosphate. D-Fructose 6-phosphate + D-Glyceraldehyde 3-phosphate <=> D-Erythrose 4-phosphate + D-Xylulose 5-phosphate (R01067, EC 2.2.1.1). Catalysed by transketolase: tktA.
(9) D-Fructose 6-phosphate <=> alpha-D-Glucose 6-phosphate. alpha-D-Glucose 6-phosphate <=> D-Fructose 6-phosphate (R13199, EC 5.3.1.9). Catalysed by glucose-6-phosphate isomerase: pgi (MARG145_0609).
(10) alpha-D-Glucose 6-phosphate <=> beta-D-Glucose 6-phosphate (R02739, EC 5.3.1.9). Catalysed by glucose-6-phosphate isomerase: pgi.

Further reactions
- D-Fructose 1,6-bisphosphate <=> D-Glyceraldehyde 3-phosphate. D-Fructose 1,6-bisphosphate <=> Glycerone phosphate + D-Glyceraldehyde 3-phosphate (R01068, EC 4.1.2.13). Catalysed by fructose-bisphosphate aldolase, class II: fba (MARG145_0667).
- D-Ribose 5-phosphate <=> 5-Phospho-alpha-D-ribose 1-diphosphate. ATP + D-Ribose 5-phosphate <=> AMP + 5-Phospho-alpha-D-ribose 1-diphosphate (R01049, EC 2.7.6.1). Catalysed by ribose-phosphate pyrophosphokinase: prsA (MARG145_0615).
- D-Xylulose 5-phosphate => D-Glyceraldehyde 3-phosphate. D-Xylulose 5-phosphate + Orthophosphate <=> Acetyl phosphate + D-Glyceraldehyde 3-phosphate + H2O (R01621, EC 4.1.2.9). Catalysed by xylulose-5-phosphate/fructose-6-phosphate phosphoketolase: xfp (MARG145_0215).
- alpha-D-Glucose 6-phosphate <=> beta-D-Fructose 6-phosphate (R02740, EC 5.3.1.9). Catalysed by glucose-6-phosphate isomerase: pgi.
- alpha-D-Ribose 1-phosphate <=> D-Ribose 5-phosphate (R01057, EC 5.4.2.7). Catalysed by phosphopentomutase: deoB (MARG145_0529).
- 2-Deoxy-D-ribose 1-phosphate <=> 2-Deoxy-D-ribose 5-phosphate (R02749, EC 5.4.2.7). Catalysed by phosphopentomutase: deoB.
- 2-Deoxy-D-ribose 5-phosphate <=> D-Glyceraldehyde 3-phosphate. 2-Deoxy-D-ribose 5-phosphate <=> D-Glyceraldehyde 3-phosphate + Acetaldehyde (R01066, EC 4.1.2.4). Catalysed by deoxyribose-phosphate aldolase: deoC (MARG145_0382).

Modules complete in this genome
- PRPP biosynthesis, ribose-5P => PRPP (M00005)
